Pathway: Pantothenate and CoA biosynthesis - Procambarus clarkii (red swamp crayfish)
KEGG pathway pcla00770
Organism: Procambarus clarkii (red swamp crayfish) (Eukaryotes > Animals > other Arthropods > Crustaceans)
The steps and any description are KEGG's general ones. This genome's genes are matched to them by orthology.
Class: Metabolism > Metabolism of cofactors and vitamins

Coenzyme A biosynthesis, pantothenate => CoA (module M00120, complete in this genome)
1) Pantothenate => D-4'-Phosphopantothenate. ATP + Pantothenate <=> ADP + D-4'-Phosphopantothenate (R03018, EC 2.7.1.33). Catalysed by type II pantothenate kinase: fbl (123747360).
2) D-4'-Phosphopantothenate => (R)-4'-Phosphopantothenoyl-L-cysteine. ATP + D-4'-Phosphopantothenate + L-Cysteine <=> AMP + Diphosphate + (R)-4'-Phosphopantothenoyl-L-cysteine (R04230, EC 6.3.2.51). Catalysed by phosphopantothenate---cysteine ligase (ATP): Ppcs (123762714).
3) (R)-4'-Phosphopantothenoyl-L-cysteine => Pantetheine 4'-phosphate. (R)-4'-Phosphopantothenoyl-L-cysteine <=> Pantetheine 4'-phosphate + CO2 (R03269, EC 4.1.1.36). Catalysed by phosphopantothenoylcysteine decarboxylase: 123760889.
4) Pantetheine 4'-phosphate <=> Dephospho-CoA. ATP + Pantetheine 4'-phosphate <=> Diphosphate + Dephospho-CoA (R03035, EC 2.7.7.3). Catalysed by phosphopantetheine adenylyltransferase / dephospho-CoA kinase: Ppat-Dpck (123770314).
5) Dephospho-CoA => CoA. ATP + Dephospho-CoA <=> ADP + CoA (R00130, EC 2.7.1.24). Catalysed by phosphopantetheine adenylyltransferase / dephospho-CoA kinase: Ppat-Dpck.

Pyrimidine degradation, uracil => beta-alanine, thymine => 3-aminoisobutanoate (module M00046, complete in this genome)
1) Uracil <=> 5,6-Dihydrouracil. 5,6-Dihydrouracil + NADP+ <=> Uracil + NADPH + H+ (R00978, EC 1.3.1.2). Catalysed by dihydropyrimidine dehydrogenase (NADP+): su(r) (123771880).
2) 5,6-Dihydrouracil => 3-Ureidopropionate. 5,6-Dihydrouracil + H2O <=> 3-Ureidopropionate (R02269, EC 3.5.2.2). Catalysed by dihydropyrimidinase: CRMP (123757814).
3) 3-Ureidopropionate => beta-Alanine. 3-Ureidopropionate + H2O <=> beta-Alanine + CO2 + Ammonia (R00905, EC 3.5.1.6). Catalysed by beta-ureidopropionase: 123756765, pyd3 (123756766).
4) New starting compound: Thymine => (R)-5,6-Dihydrothymine. (R)-5,6-Dihydrothymine + NADP+ <=> Thymine + NADPH + H+ (R01415, EC 1.3.1.2). Catalysed by dihydropyrimidine dehydrogenase (NADP+): su(r).
5) (R)-5,6-Dihydrothymine => (R)-3-Ureidoisobutyrate. (R)-5,6-Dihydrothymine + H2O <=> (R)-3-Ureidoisobutyrate (R03055, EC 3.5.2.2). Catalysed by dihydropyrimidinase: CRMP.
6) (R)-3-Ureidoisobutyrate => (R)-3-Amino-2-methylpropanoate. (R)-3-Ureidoisobutyrate + H2O <=> (R)-3-Amino-2-methylpropanoate + CO2 + Ammonia (R04666, EC 3.5.1.6). Catalysed by beta-ureidopropionase: 123756765, pyd3.

Further reactions
- L-Valine <=> 3-Methyl-2-oxobutanoic acid. L-Valine + 2-Oxoglutarate <=> 3-Methyl-2-oxobutanoic acid + L-Glutamate (R01214, EC 2.6.1.42). Catalysed by branched-chain amino acid aminotransferase: Bcat (123765740), 138349716.
- 3-Aminopropanal => beta-Alanine. 3-Aminopropanal + NAD+ + H2O <=> beta-Alanine + NADH + H+ (R00904, EC 1.2.1.3). Catalysed by aldehyde dehydrogenase (NAD+): 123747085, 123755962, Aldh (123763709), 138358911.
- Pantetheine 4'-phosphate <=> Dephospho-CoA. Dephospho-CoA + H2O <=> Pantetheine 4'-phosphate + AMP (R03036, EC 3.6.1.9). Catalysed by ectonucleotide pyrophosphatase/phosphodiesterase family member 1/3: 123758815, 123772503, 123772504, 123774946, 123775058, 123775343, 123775344, 138356100.
- Pantetheine => Pantetheine 4'-phosphate. ATP + Pantetheine <=> ADP + Pantetheine 4'-phosphate (R02971, EC 2.7.1.33). Catalysed by type II pantothenate kinase: fbl.
- Pantetheine => Pantothenate. Pantetheine + H2O <=> Pantothenate + Cysteamine (R02973, EC 3.5.1.92). Catalysed by pantetheine hydrolase: 123761105.
- N-((R)-Pantothenoyl)-L-cysteine => (R)-4'-Phosphopantothenoyl-L-cysteine. ATP + N-((R)-Pantothenoyl)-L-cysteine <=> ADP + (R)-4'-Phosphopantothenoyl-L-cysteine (R04391, EC 2.7.1.33). Catalysed by type II pantothenate kinase: fbl.

Modules complete in this genome
- Pyrimidine degradation, uracil => beta-alanine, thymine => 3-aminoisobutanoate (M00046)
- Coenzyme A biosynthesis, pantothenate => CoA (M00120)
